Organism: Lodderomyces metapsilosis. Proteins placed by automatic annotation (unreviewed entries).

Sub-pathway: D-ribose 5-phosphate from D-ribulose 5-phosphate (non-oxidative stage)
Step 1 of 1: ribose-5-phosphate isomerase (EC 5.3.1.6). Genes: I9W82_004494 (A0A8H7ZCT5)
  aldehydo-D-ribose 5-phosphate = D-ribulose 5-phosphate [RHEA:14657]

Sub-pathway: D-glyceraldehyde 3-phosphate and beta-D-fructose 6-phosphate from D-ribose 5-phosphate and D-xylulose 5-phosphate (non-oxidative stage)
Step 2 of 3: transaldolase (EC 2.2.1.2). Genes: I9W82_002541 (A0A8H7ZJ58)
  D-sedoheptulose 7-phosphate + D-glyceraldehyde 3-phosphate = D-erythrose 4-phosphate + beta-D-fructose 6-phosphate [RHEA:17053]

Sub-pathway: D-ribulose 5-phosphate from D-glucose 6-phosphate (oxidative stage)
Step 1 of 3: glucose-6-phosphate dehydrogenase (NADP(+)) (EC 1.1.1.49); glucose-6-phosphate dehydrogenase [NAD(P)(+)] (EC 1.1.1.363). Genes: I9W82_000414 (A0A8H8DCZ5)
  D-glucose 6-phosphate + NADP(+) = 6-phospho-D-glucono-1,5-lactone + NADPH + H(+) [RHEA:15841]
Step 3 of 3: phosphogluconate dehydrogenase (NADP(+)-dependent, decarboxylating) (EC 1.1.1.44). Genes: I9W82_002453 (A0A8H7ZKB4)
  6-phospho-D-gluconate + NADP(+) = D-ribulose 5-phosphate + CO2 + NADPH [RHEA:10116]

Sub-pathway: D-xylulose 5-phosphate from D-ribulose 5-phosphate (non-oxidative stage)
Step 1 of 1: ribulose-phosphate 3-epimerase (EC 5.1.3.1). Genes: I9W82_004217 (A0A8H8D9P0)
  D-ribulose 5-phosphate = D-xylulose 5-phosphate [RHEA:13677]

Pathway: pentose phosphate pathway (carbohydrate degradation) in Lodderomyces metapsilosis.
